Organism: Chara braunii
Source: MapMan bin assignment (PLAZA 5.0)

Genes assigned to this bin (1):
- CBR_g39071

MapMan bin: Nucleotide metabolism > pyrimidines > catabolism > dihydropyrimidine dehydrogenase (PYD1)
Identifier: 6.2.4.3
Parent bin: Nucleotide metabolism > pyrimidines > catabolism
